Glycogen biosynthesis in Diaporthe ampelina

Class: Glycan biosynthesis. Proteins placed by automatic annotation (unreviewed entries).

Member: glycogen(starch) synthase (EC 2.4.1.11). Genes: UCDDA912_g09398 (A0A0G2F8X5)
  [(1->4)-alpha-D-glucosyl](n) + UDP-alpha-D-glucose = [(1->4)-alpha-D-glucosyl](n+1) + UDP + H(+) [RHEA:18549]
Other members. Genes: UCDDA912_g02654 (A0A0G2FTP1)
